Carbon fixation pathways in prokaryotes - Luteibacter anthropi
KEGG pathway lanh00720
Organism: Luteibacter anthropi (Prokaryotes > Bacteria > other Gammaproteobacteria > Luteibacter)
The steps and any description are KEGG's general ones. This genome's genes are matched to them by orthology.
Class: Metabolism > Energy metabolism

Carbon fixation is an important pathway for autotrophs living in various environments. Plants and cyanobacteria fix CO2 as organic compounds using solar energy mainly by the reductive pentose phosphate cycle (also called Calvin cycle, Calvin-Benson cycle, or Calvin-Benson-Bassham cycle). There are, at least, five additional carbon fixation pathways known to exist in autotrophic bacteria and archaea, which differ in reducing compounds, energy source, and oxygen sensitivity of enzymes. (i) The reductive citric acid cycle (Arnon-Buchanan cycle) is found in microaerophiles and anaerobes, such as green sulfur bacteria. In one complete turn of this cycle, four molecules of CO2 are fixed by the enzymes that are sensitive to oxygen, resulting in the production of one molecule of oxaloacetate, which is itself an intermediate of the cycle. (ii) The reductive acetyl-CoA pathway (Wood-Ljungdahl pathway) is found in strictly anaerobic bacteria and archaea (Proteobacteria, Planctomycetes, Spirochaetes, and Euryarchaeota), some of which are methane-forming. A bifunctional enzyme, carbon monoxide dehydrogenase/acetyl-CoA synthase, catalyzes the reactions from CO2 to CO and from CO2 to a methyl group, and then to generate acetyl-CoA. (iii) The 3-hydroxypropionate bicycle is found in some green non-sulphur bacteria of the family Chloroflexaceae. In one complete turn of this bicycle, three molecules of bicarbonate are converted into one molecule of pyruvate. In addition, this bicycle provides the secondary benefit of useful intermediates for biosynthesis: acetyl-CoA, glyoxylate, and succinyl-CoA. (iv) The hydroxypropionate-hydroxybutyrate cycle is found in aerobic Crenarchaeota, Acidianus, Metallosphaera, and Sulfolobales. Some of the intermediates and the carboxylation reactions are the same as in the 3-hydroxypropionate bicycle. One complete turn of this cycle generates two molecules of acetyl-CoA, one of which is reutilized in the the cycle and the other is removed for cell material biosynthesis. (v) The dicarboxylate-hydroxybutyrate cycle was named after its intermediates: succinate (a kind of dicarboxylate) and hydroxybutyrate. This cycle has been found only in Ignicoccus hospitals, a strictly anaerobic hyperthermophilic archaea. Recent genome study suggests that this cycle may exist in Desulfurococcales (to which Ignicoccus belongs) and Thermoproteales (a taxon close to the origin of archaea). The first half of the cycle, from acetyl-CoA to succinate-CoA, corresponds to the reductive citric acid cycle and the latter half of the cycle, from succinate-CoA to two molecules of acetyl-CoA, corresponds to the hydroxypropionate-hydroxybutyrate cycle.

Reductive citrate cycle (Arnon-Buchanan cycle) (module M00173, partly present):
Step 1: Acetyl-CoA => Pyruvate. Reaction R01196 or R10866. No gene is listed for this step.
Step 2: Pyruvate => Phosphoenolpyruvate. ATP + Pyruvate + H2O <=> AMP + Phosphoenolpyruvate + Orthophosphate (R00199, EC 2.7.9.2). Catalysed by pyruvate, water dikinase: ppsA (KR767_19945).
Step 3: Phosphoenolpyruvate => Oxaloacetate. Orthophosphate + Oxaloacetate <=> H2O + Phosphoenolpyruvate + CO2 (R00345, EC 4.1.1.31). Catalysed by phosphoenolpyruvate carboxylase: ppc (KR767_10265).
Step 4: Oxaloacetate => (S)-Malate. (S)-Malate + NAD+ <=> Oxaloacetate + NADH + H+ (R00342, EC 1.1.1.37). Catalysed by malate dehydrogenase: KR767_14820.
Step 5: (S)-Malate <=> Fumarate. (S)-Malate <=> Fumarate + H2O (R01082, EC 4.2.1.2). Catalysed by fumarate hydratase, class I: KR767_15280; fumarate hydratase, class II: KR767_20390.
Step 6: Fumarate <=> Succinate. Quinone + Succinate <=> Hydroquinone + Fumarate (R02164, EC 1.3.5.1). Catalysed by succinate dehydrogenase flavoprotein subunit: sdhA (KR767_19335); succinate dehydrogenase iron-sulfur subunit: KR767_19330; succinate dehydrogenase cytochrome b subunit: sdhC (KR767_19345); succinate dehydrogenase membrane anchor subunit: sdhD (KR767_19340).
Step 7: Succinate => Succinyl-CoA. ATP + Succinate + CoA <=> ADP + Orthophosphate + Succinyl-CoA (R00405, EC 6.2.1.5). Catalysed by succinyl-CoA synthetase alpha subunit: sucD (KR767_10795); succinyl-CoA synthetase beta subunit: sucC (KR767_10790).
Step 8: Succinyl-CoA => 2-Oxoglutarate. Reaction R01197. No gene is listed for this step.
Step 9: 2-Oxoglutarate => Isocitrate. Isocitrate + NADP+ <=> 2-Oxoglutarate + CO2 + NADPH + H+ (R00267, EC 1.1.1.42). Catalysed by isocitrate dehydrogenase: KR767_05100.
Step 10: Isocitrate => cis-Aconitate. Isocitrate <=> cis-Aconitate + H2O (R01900, EC 4.2.1.3). Catalysed by aconitate hydratase A / 2-methylisocitrate dehydratase: acnA (KR767_00745).
Step 11: cis-Aconitate => Citrate. Citrate <=> cis-Aconitate + H2O (R01325, EC 4.2.1.3). Catalysed by aconitate hydratase A / 2-methylisocitrate dehydratase: acnA.
Step 12: Citrate => (3S)-Citryl-CoA. Reaction R01322. No gene is listed for this step.
Step 13: (3S)-Citryl-CoA => Oxaloacetate + Acetyl-CoA. Reaction R00354. No gene is listed for this step.

Further reactions:
Acetyl-CoA => Malonyl-CoA. ATP + Acetyl-CoA + HCO3- <=> ADP + Orthophosphate + Malonyl-CoA (R00742, EC 6.4.1.2). Catalysed by acetyl-CoA carboxylase, biotin carboxylase subunit: accC (KR767_09720); acetyl-CoA carboxylase carboxyl transferase subunit alpha: KR767_01860; acetyl-CoA carboxylase carboxyl transferase subunit beta: accD (KR767_20365); acetyl-CoA carboxylase biotin carboxyl carrier protein: accB (KR767_09725).
Acetoacetyl-CoA => Acetyl-CoA. 2 Acetyl-CoA <=> CoA + Acetoacetyl-CoA (R00238, EC 2.3.1.9). Catalysed by acetyl-CoA C-acetyltransferase: KR767_05930, KR767_20690.
10-Formyltetrahydrofolate => 5,10-Methenyltetrahydrofolate. 5,10-Methenyltetrahydrofolate + H2O <=> 10-Formyltetrahydrofolate + H+ (R01655, EC 3.5.4.9). Catalysed by methylenetetrahydrofolate dehydrogenase (NADP+) / methenyltetrahydrofolate cyclohydrolase: folD (KR767_17850).
5,10-Methenyltetrahydrofolate => 5,10-Methylenetetrahydrofolate. 5,10-Methylenetetrahydrofolate + NADP+ <=> 5,10-Methenyltetrahydrofolate + NADPH (R01220, EC 1.5.1.5). Catalysed by methylenetetrahydrofolate dehydrogenase (NADP+) / methenyltetrahydrofolate cyclohydrolase: folD.
5,10-Methylenetetrahydrofolate => 5-Methyltetrahydrofolate. 5-Methyltetrahydrofolate + NAD+ <=> 5,10-Methylenetetrahydrofolate + NADH + H+ (R07168, EC 1.5.1.54). Catalysed by methylenetetrahydrofolate reductase (NADH): KR767_00545, metF (KR767_10250).
Acetyl phosphate <=> Acetate. ATP + Acetate <=> ADP + Acetyl phosphate (R00315, EC 2.7.2.1). Catalysed by acetate kinase: KR767_15285.
Acetate => Acetyl-CoA. ATP + Acetate + CoA <=> AMP + Diphosphate + Acetyl-CoA (R00235, EC 6.2.1.1). Catalysed by acetyl-CoA synthetase: acs (KR767_06725).
